# Protein biosynthesis > mRNA quality control > NGD No-Go Decay > DOM34-HBS1 aberrant mRNA detection complex

Organism: Prasinoderma coloniale
Source: MapMan bin assignment (PLAZA 5.0)

Protein biosynthesis > mRNA quality control > NGD No-Go Decay > DOM34-HBS1 aberrant mRNA detection complex > component DOM34/LML1 (1):
PRCOL_00002239

Identifier: 17.3.3.1
Parent bin: Protein biosynthesis > mRNA quality control > NGD No-Go Decay
Child terms with annotated genes: Protein biosynthesis > mRNA quality control > NGD No-Go Decay > DOM34-HBS1 aberrant mRNA detection complex > component DOM34/LML1 (1)
